Organism: Actinomadura craniellae. Proteins placed by automatic annotation (unreviewed entries).

Sub-pathway: 5-aminolevulinate from L-glutamyl-tRNA(Glu)
Step 1 of 2: glutamyl-tRNA reductase (EC 1.2.1.70). Genes: hemA (DPM19_11375, A0A365H850)
  (S)-4-amino-5-oxopentanoate + tRNA(Glu) + NADP(+) = L-glutamyl-tRNA(Glu) + NADPH + H(+) [RHEA:12344]
Step 2 of 2: glutamate-1-semialdehyde 2,1-aminomutase (EC 5.4.3.8). Genes: hemL (DPM19_11345, A0A365H860)
  (S)-4-amino-5-oxopentanoate = 5-aminolevulinate [RHEA:14265]

Sub-pathway: coproporphyrinogen-III from 5-aminolevulinate
Step 1 of 4: porphobilinogen synthase (EC 4.2.1.24). Genes: DPM19_11360 (A0A365H8F4)
  2 5-aminolevulinate = porphobilinogen + 2 H2O + H(+) [RHEA:24064]
Step 4 of 4: uroporphyrinogen decarboxylase (EC 4.1.1.37). Genes: hemE (DPM19_28970, A0A365GXV4)
  uroporphyrinogen III + 4 H(+) = coproporphyrinogen III + 4 CO2 [RHEA:19865]

Pathway: protoporphyrin-IX biosynthesis (porphyrin-containing compound metabolism) in Actinomadura craniellae.
